L-leucine biosynthesis in Vagococcus vulneris

Class: Amino-acid biosynthesis. Proteins placed by automatic annotation (unreviewed entries).

Sub-pathway: L-leucine from 3-methyl-2-oxobutanoate
Step 4 of 4: branched-chain-amino-acid transaminase (EC 2.6.1.42). Genes: CBF37_06545 (A0A429ZY11)
  L-isoleucine + 2-oxoglutarate = (S)-3-methyl-2-oxopentanoate + L-glutamate [RHEA:24801]
  L-valine + 2-oxoglutarate = 3-methyl-2-oxobutanoate + L-glutamate [RHEA:24813]
  L-leucine + 2-oxoglutarate = 4-methyl-2-oxopentanoate + L-glutamate [RHEA:18321]
